# Vesicle trafficking > post-Golgi trafficking > clathrin coated vesicle (CCV) machinery > AP-4 vacuole cargo adaptor complex > small subunit sigma (AP4S)

Organism: Marchantia polymorpha
Source: MapMan bin assignment (PLAZA 5.0)

Genes assigned to this bin (1):
- Mapoly0016s0005

Identifier: 22.3.1.5.4
Parent bin: Vesicle trafficking > post-Golgi trafficking > clathrin coated vesicle (CCV) machinery > AP-4 vacuole cargo adaptor complex
